N(7)-methylguanine-tRNA biosynthesis in Saccharococcus thermophilus

Class: tRNA modification. Proteins placed by automatic annotation (unreviewed entries).

Member: tRNA (guanine(46)-N(7))-methyltransferase (EC 2.1.1.33). Genes: trmB (BDD39_002298, A0A846MJI1)
  guanosine(46) in tRNA + S-adenosyl-L-methionine = N(7)-methylguanosine(46) in tRNA + S-adenosyl-L-homocysteine [RHEA:42708]
